A KEGG organism pathway
Organism: Plecotus auritus (brown big-eared bat)
Derived from the reference map by orthology, which does not show that the pathway is active here.
Only part of this genome's gene assignments is listed here.

Reactions:
* 3'-Phosphoadenylyl sulfate => Adenylyl sulfate. 3'-Phosphoadenylyl sulfate + H2O <=> Adenylyl sulfate + Orthophosphate (R00508, EC 3.1.3.7). Catalysed by 3'(2'), 5'-bisphosphate nucleotidase: BPNT1 (308238675); Golgi-resident PAP phosphatase: BPNT2 (308236479).

Name of this pathway: Sulfur metabolism - Plecotus auritus (brown big-eared bat)
KEGG pathway pots00920
Class: Metabolism > Energy metabolism
